Organism: Chryseobacterium wanjuense. Proteins placed by automatic annotation (unreviewed entries).

Member: 6-carboxytetrahydropterin synthase (EC 4.1.2.50). Genes: SAMN05421841_0205 (A0A1I0MUW8)
  7,8-dihydroneopterin 3'-triphosphate + H2O = 6-carboxy-5,6,7,8-tetrahydropterin + triphosphate + acetaldehyde + 2 H(+) [RHEA:27966]
Member: 7-carboxy-7-deazaguanine synthase (EC 4.3.99.3). Genes: queE (SAMN05421841_3263, A0A1I0RUE4)
  6-carboxy-5,6,7,8-tetrahydropterin + H(+) = 7-carboxy-7-carbaguanine + NH4(+) [RHEA:27974]

Pathway: 7-cyano-7-deazaguanine biosynthesis (purine metabolism) in Chryseobacterium wanjuense.
